MapMan bin: Cell cycle organisation > DNA replication > elongation > single-stranded-DNA binding RPA complex > component RPA1
Species: Beta vulgaris
Database: MapMan bin assignment (PLAZA 5.0)
Identifier: 13.2.3.5.1
Parent bin: Cell cycle organisation > DNA replication > elongation > single-stranded-DNA binding RPA complex

Genes assigned to this bin (3):
- EL10Ac5g11138
- EL10Ac5g11968
- EL10Ac8g19115
